# ABC transporters - Salicibibacter halophilus
KEGG pathway sale02010
Organism: Salicibibacter halophilus (Prokaryotes > Bacteria > Bacilli > Salicibibacter)
Genes are placed on KEGG's reference pathway by orthology. The organism may not use every step.
Class: Environmental Information Processing > Membrane transport

Interactions and regulation (reference wiring, genes placed by orthology):
  Orthophosphate is linked to the complex of pstB + pstA + pstC + pstS (relation type not given).
  L-Glutamine is linked to the complex of EPH95_15180 [glnQ] + EPH95_15175 [glnP] + EPH95_15170 [glnH] (relation type not given).
  Lipopolysaccharide is linked to the complex of EPH95_10920 [wzt] + EPH95_10925 [wzm] (relation type not given).
  Alkanesulfonate is linked to the complex of EPH95_13655 [ssuB] + EPH95_13660 [ssuC] + EPH95_13665 [ssuA] (relation type not given).
  Hemine is linked to the complex of EPH95_16530 [hrtA] + EPH95_16535 [hrtB] (relation type not given).
  Fe3+ is linked to the complex of EPH95_07120 [afuC]/EPH95_14995 [afuC] + EPH95_07110 [afuB]/EPH95_14990 [afuB] + EPH95_07115 [afuA]/EPH95_14985 [afuA] (relation type not given).
  Molybdate is linked to the complex of modB + modA (relation type not given).
  Maltose/Maltodextrin is linked to ugpC (relation type not given).
  Betaine/Choline/L-Proline is linked to the complex of EPH95_02095 [proV] + EPH95_02090 [proW] + EPH95_02080 [proX] group (EPH95_02080 [proX], EPH95_02085 [proX], EPH95_13625 [proX], EPH95_14965 [proX]) (relation type not given).
  Betaine/Choline/L-Proline is linked to the complex of EPH95_01660 [opuA] group (EPH95_01660 [opuA], EPH95_01735 [opuA], EPH95_03820 [opuA], EPH95_05850 [opuA], EPH95_16485 [opuA]) + EPH95_01665 [opuBD] group (EPH95_01665 [opuBD], EPH95_01675 [opuBD], EPH95_03805 [opuBD], EPH95_03815 [opuBD], EPH95_05855 [opuBD], EPH95_16490 [opuBD], EPH95_16500 [opuBD]) + EPH95_01670 [opuC] group (EPH95_01670 [opuC], EPH95_01740 [opuC], EPH95_03810 [opuC], EPH95_16495 [opuC]) (relation type not given).
  Galactose oligosaccharide/Cyclomaltodextrin/Maltodextrin is linked to ugpC (relation type not given).
  L-Valine/L-Leucine/L-Isoleucine is linked to the complex of EPH95_04495 [livF] + EPH95_04500 [livG] + EPH95_04505 [livM] + EPH95_04510 [livH] + EPH95_04490 [livK] (relation type not given).
  Melibiose/Raffinose/Isomaltotriose is linked to ugpC (relation type not given).
  Mannitol/D-Sorbitol is linked to ugpC (relation type not given).
  D-Methionine is linked to the complex of EPH95_03765 [metN]/EPH95_09275 [metN] + EPH95_03760 [metI]/EPH95_09270 [metI] + EPH95_03755 [metQ]/EPH95_09265 [metQ] (relation type not given).
  Urea is linked to the complex of urtE + urtD + urtC + urtB + urtA (relation type not given).
  Sucrose/Maltose/alpha,alpha-Trehalose is linked to ugpC (relation type not given).
  Cellobiose is linked to ugpC (relation type not given).
  alpha-1,5-L-Arabinobiose/alpha-1,5-L-Arabinotriose/alpha-1,5-L-Arabinotetraose is linked to ugpC (relation type not given).
  Chitobiose is linked to ugpC (relation type not given).
  D-Glucose/D-Mannose is linked to ugpC (relation type not given).
  Adenosine/Inosine/Uridine is linked to the complex of EPH95_03845 [bmpA] + EPH95_03830 [nupC] + EPH95_03840 [nupA] + EPH95_03835 [nupB] (relation type not given).
  Zinc cation is linked to the complex of EPH95_00255 [znuC] + EPH95_00260 [znuB] + EPH95_07175 [znuA]/EPH95_13020 [znuA] (relation type not given).
  Zinc cation/Manganese/Fe2+ is linked to the complex of EPH95_07220 [troB] + EPH95_07230 [troD] + EPH95_07215 [troA] (relation type not given).
  AI-2/D-Ribose/D-Xylose is linked to the complex of EPH95_08350 [rbsA]/EPH95_12705 [rbsA] + EPH95_08345 [rbsC]/EPH95_12710 [rbsC] + EPH95_08355 [rbsB]/EPH95_12695 [rbsB] (relation type not given).
  Biotin is linked to EPH95_02020 [bioY]/EPH95_08950 [bioY] (relation type not given).
  Biotin is linked to the complex of EPH95_10015 [ecfT] + EPH95_10025 [ecfA1] + EPH95_02020 [bioY]/EPH95_08950 [bioY] + EPH95_10020 [ecfA2] (relation type not given).

Genes:
  EPH95_13665: ABC transporter substrate-binding protein [K15553]
  EPH95_13660: ABC transporter permease [K15554]
  EPH95_13655: ABC transporter ATP-binding protein [K15555; EC 7.6.2.14]
  modA (EPH95_14055): molybdate ABC transporter substrate-binding protein [K02020]
  modB (EPH95_14050): molybdate ABC transporter permease subunit [K02018]
  EPH95_07115: extracellular solute-binding protein [K02012]
  EPH95_14985: extracellular solute-binding protein [K02012]
  EPH95_07110: iron ABC transporter permease [K02011]
  EPH95_14990: iron ABC transporter permease [K02011]
  EPH95_07120: ABC transporter ATP-binding protein [K02010; EC 7.2.2.7]
  EPH95_14995: ABC transporter ATP-binding protein [K02010; EC 7.2.2.7]
  EPH95_02080: glycine/betaine ABC transporter [K02002]
  EPH95_02085: glycine/betaine ABC transporter [K02002]
  EPH95_13625: glycine/betaine ABC transporter [K02002]
  EPH95_14965: glycine betaine ABC transporter substrate-binding protein [K02002]
  EPH95_02090: proline/glycine betaine ABC transporter permease [K02001]
  EPH95_02095: glycine betaine/L-proline ABC transporter ATP-binding protein [K02000; EC 7.6.2.9]
  EPH95_01670: osmoprotectant ABC transporter substrate-binding protein [K05845]
  EPH95_01740: ABC transporter permease/substrate-binding protein [K05845]
  EPH95_03810: glycine/betaine ABC transporter substrate-binding protein [K05845]
  EPH95_16495: osmoprotectant ABC transporter substrate-binding protein [K05845]
  EPH95_01665: ABC transporter permease [K05846]
  EPH95_01675: ABC transporter permease [K05846]
  EPH95_03805: ABC transporter permease [K05846]
  EPH95_03815: ABC transporter permease [K05846]
  EPH95_05855: ABC transporter permease [K05846]
  EPH95_16490: ABC transporter permease [K05846]
  EPH95_16500: ABC transporter permease [K05846]
  EPH95_01660: ATP-binding cassette domain-containing protein [K05847; EC 7.6.2.9]
  EPH95_01735: ABC transporter ATP-binding protein [K05847; EC 7.6.2.9]
  EPH95_03820: ATP-binding cassette domain-containing protein [K05847; EC 7.6.2.9]
  EPH95_05850: ATP-binding cassette domain-containing protein [K05847; EC 7.6.2.9]
  EPH95_16485: ATP-binding cassette domain-containing protein [K05847; EC 7.6.2.9]
  ugpC (EPH95_14235): sn-glycerol-3-phosphate ABC transporter ATP-binding protein UgpC [K10112; EC 7.5.2.-]
  EPH95_03845: BMP family ABC transporter substrate-binding protein [K07335]
  EPH95_03835: ABC transporter permease [K23535]
  EPH95_03830: ABC transporter permease [K23536]
  EPH95_03840: ABC transporter ATP-binding protein [K23537]
  EPH95_08355: LacI family transcriptional regulator [K10439]
  EPH95_12695: sugar ABC transporter substrate-binding protein [K10439]
  EPH95_08345: ABC transporter permease [K10440]
  EPH95_12710: ABC transporter permease [K10440]
  EPH95_08350: sugar ABC transporter ATP-binding protein [K10441; EC 7.5.2.7]
  EPH95_12705: sugar ABC transporter ATP-binding protein [K10441; EC 7.5.2.7]
  pstS (EPH95_08045): phosphate ABC transporter substrate-binding protein PstS family protein [K02040]
  pstC (EPH95_08040): phosphate ABC transporter permease subunit PstC [K02037]
  pstA (EPH95_08035): phosphate ABC transporter permease PstA [K02038]
  pstB (EPH95_08025): phosphate ABC transporter ATP-binding protein [K02036; EC 7.3.2.1]
  pstB (EPH95_08030): phosphate ABC transporter ATP-binding protein [K02036; EC 7.3.2.1]
  EPH95_15170: transporter substrate-binding domain-containing protein [K10036]
  EPH95_15175: amino acid ABC transporter permease [K10037]
  EPH95_15180: amino acid ABC transporter ATP-binding protein [K10038; EC 7.4.2.1]
  EPH95_04490: ethanolamine utilization protein EutJ [K01999]
  EPH95_04510: branched-chain amino acid ABC transporter permease [K01997]
  EPH95_04505: branched-chain amino acid ABC transporter permease [K01998]
  EPH95_04500: ABC transporter ATP-binding protein [K01995]
  EPH95_04495: ABC transporter ATP-binding protein [K01996]
  EPH95_03755: hypothetical protein [K02073]
  EPH95_09265: MetQ/NlpA family ABC transporter substrate-binding protein [K02073]
  EPH95_03760: ABC transporter permease [K02072]
  EPH95_09270: ABC transporter permease [K02072]
  EPH95_03765: methionine ABC transporter ATP-binding protein [K02071]
  EPH95_09275: methionine ABC transporter ATP-binding protein [K02071]
  urtA (EPH95_14555): urea ABC transporter substrate-binding protein [K11959]
  urtB (EPH95_14550): urea ABC transporter permease subunit UrtB [K11960]
  urtC (EPH95_14545): urea ABC transporter permease subunit UrtC [K11961]
  urtD (EPH95_14540): urea ABC transporter ATP-binding protein UrtD [K11962]
  urtE (EPH95_14535): urea ABC transporter ATP-binding subunit UrtE [K11963]
  EPH95_07175: adhesin [K09815]
  EPH95_13020: adhesin [K09815]
  EPH95_00260: metal ABC transporter permease [K09816]
  EPH95_00255: metal ABC transporter ATP-binding protein [K09817; EC 7.2.2.20]
  EPH95_07215: manganese transporter [K11707]
  EPH95_07230: metal ABC transporter permease [K11709]
  EPH95_07220: metal ABC transporter ATP-binding protein [K11710; EC 7.2.2.5]
  EPH95_02020: biotin transporter BioY [K03523]
  EPH95_08950: biotin transporter BioY [K03523]
  EPH95_10015: energy-coupling factor transporter transmembrane protein EcfT [K16785]
  EPH95_10025: energy-coupling factor transporter ATPase [K16786; EC 7.-.-.-]
  EPH95_10020: energy-coupling factor transporter ATPase [K16787; EC 7.-.-.-]
  EPH95_10925: ABC transporter permease [K09690]
  EPH95_10920: ATP-binding cassette domain-containing protein [K09691; EC 7.5.2.14]
  EPH95_16535: ABC transporter permease [K09813]
  EPH95_16530: ABC transporter ATP-binding protein [K09814; EC 7.6.2.-]
  EPH95_12250: ABC transporter permease [K09811]
  ftsE (EPH95_12245): cell division ATP-binding protein FtsE [K09812]
  cydC (EPH95_06855): thiol reductant ABC exporter subunit CydC [K16012]
  cydD (EPH95_06850): thiol reductant ABC exporter subunit CydD [K16013]
  abc-f (EPH95_16425): ABC-F type ribosomal protection protein [K19349]
